A KEGG organism pathway
Organism: Pseudomonas nitroreducens (Prokaryotes > Bacteria > other Gammaproteobacteria > Pseudomonas)
Genes are placed on KEGG's reference pathway by orthology. The organism may not use every step.

Reactions:
- Homogentisate => 4-Maleylacetoacetate. Homogentisate + Oxygen <=> 4-Maleylacetoacetate (R02519, EC 1.13.11.5). Catalysed by homogentisate 1,2-dioxygenase: G5B91_17150.
- 4-Maleylacetoacetate <=> 4-Fumarylacetoacetate (R03181, EC 5.2.1.2). Catalysed by maleylacetoacetate isomerase: maiA (G5B91_09995).
- 4-Fumarylacetoacetate => Fumarate + Acetoacetate. Acetoacetate + Fumarate <=> 4-Fumarylacetoacetate + H2O (R01364, EC 3.7.1.2). Catalysed by fumarylacetoacetase: fahA (G5B91_17155).
- Acrylic acid => Propenoyl-CoA. Acetyl-CoA + Acrylic acid <=> Acetate + Propenoyl-CoA (R05509, EC 2.8.3.12). Catalysed by glutaconate CoA-transferase, subunit A: G5B91_06975, G5B91_12975; glutaconate CoA-transferase, subunit B: G5B91_06980, G5B91_12980.
- Acrylamide => Acrylic acid. Acrylic acid + Ammonia <=> Acrylamide + H2O (R05551, EC 3.5.1.4). Catalysed by amidase: G5B91_00860, G5B91_01925, G5B91_13160, G5B91_14520.
- 3-Vinylcatechol => 2-Hydroxy-6-oxoocta-2,4,7-trienoate. 3-Vinylcatechol + Oxygen <=> 2-Hydroxy-6-oxoocta-2,4,7-trienoate (R05404, EC 1.13.11.2). Catalysed by catechol 2,3-dioxygenase: G5B91_07415.
- Phenylacetaldehyde => Phenylacetic acid. Phenylacetaldehyde + NAD+ + H2O <=> Phenylacetic acid + NADH + H+ (R02536, EC 1.2.1.39). Catalysed by phenylacetaldehyde dehydrogenase: G5B91_13175, G5B91_17160.
- 2-Phenylacetamide => Phenylacetic acid. 2-Phenylacetamide + H2O <=> Phenylacetic acid + Ammonia (R02540, EC 3.5.1.4). Catalysed by amidase: G5B91_00860, G5B91_01925, G5B91_13160, G5B91_14520.
- Phenylacetonitrile => Phenylacetic acid. Phenylacetonitrile + 2 H2O <=> Phenylacetic acid + Ammonia (R07855, EC 3.5.5.1). Catalysed by nitrilase: G5B91_15605, G5B91_33185.

Name of this pathway: Styrene degradation - Pseudomonas nitroreducens
KEGG pathway pnt00643
Class: Metabolism > Xenobiotics biodegradation and metabolism
